Organism: Clostridium bovifaecis. Proteins placed by automatic annotation (unreviewed entries).

Member: purine-nucleoside phosphorylase (EC 2.4.2.1). Genes: GOM49_13185 (A0A6I6EQH7)
  a purine 2'-deoxy-D-ribonucleoside + phosphate = a purine nucleobase + 2-deoxy-alpha-D-ribose 1-phosphate [RHEA:36431]

Pathway: purine nucleoside salvage (purine metabolism) in Clostridium bovifaecis.
